Organism: Beggiatoa alba B18LD. Proteins placed by automatic annotation (unreviewed entries).

Sub-pathway: prephenate from chorismate
Step 1 of 1: chorismate mutase (EC 5.4.99.5); prephenate dehydratase (EC 4.2.1.51). Genes: BegalDRAFT_1448 (I3CFE6)
  chorismate = prephenate [RHEA:13897]
  prephenate + H(+) = 3-phenylpyruvate + CO2 + H2O [RHEA:21648]

Pathway: prephenate biosynthesis (metabolic intermediate biosynthesis) in Beggiatoa alba B18LD.
